Pathway: Bacterial chemotaxis - Halothiobacillus diazotrophicus
KEGG pathway haz02030
Organism: Halothiobacillus diazotrophicus (Prokaryotes > Bacteria > other Gammaproteobacteria > Halothiobacillus)
Derived from the reference map by orthology, which does not show that the pathway is active here.
Class: Cellular Processes > Cell motility

Interactions and regulation (reference wiring, genes placed by orthology):
- A9404_02130 [cheA]/A9404_03790 [cheA] activates A9404_02120 [cheY]/A9404_03800 [cheY], A9404_02155 [cheB]/A9404_03785 [cheB] and A9404_05105 [cheV] by phosphorylation.
- A9404_02155 [cheB]/A9404_03785 [cheB] activates and inhibits A9404_02115 [mcp] group (A9404_02115 [mcp], A9404_02135 [mcp], A9404_02625 [mcp], A9404_03245 [mcp], A9404_04130 [mcp], A9404_04135 [mcp], A9404_05740 [mcp], A9404_06215 [mcp], A9404_06265 [mcp], A9404_07530 [mcp]) and A9404_00990 [aer]/A9404_02245 [aer]/A9404_06445 [aer] by demethylation.
- A9404_00990 [aer]/A9404_02245 [aer]/A9404_06445 [aer] activates the complex of A9404_02140 [cheW]/A9404_03770 [cheW]/A9404_03775 [cheW] + A9404_02130 [cheA]/A9404_03790 [cheA].
- A9404_02115 [mcp] group activates the complex of A9404_02140 [cheW]/A9404_03770 [cheW]/A9404_03775 [cheW] + A9404_02130 [cheA]/A9404_03790 [cheA].
- A9404_02120 [cheY]/A9404_03800 [cheY] acts indirectly on the complex of A9404_03850 [fliN] + A9404_03855 [fliM] + A9404_11565 [fliG].
- The complex of A9404_03850 [fliN] + A9404_03855 [fliM] + A9404_11565 [fliG] acts indirectly on the complex of A9404_02710 [motA]/A9404_05785 [motA] + A9404_05790 [motB].
- A9404_02150 [cheD] activates A9404_02115 [mcp] group and A9404_00990 [aer]/A9404_02245 [aer]/A9404_06445 [aer].
- A9404_02145 [cheR]/A9404_05100 [cheR] activates and inhibits A9404_02115 [mcp] group and A9404_00990 [aer]/A9404_02245 [aer]/A9404_06445 [aer] by methylation.
- A9404_03795 [cheZ] inhibits A9404_02120 [cheY]/A9404_03800 [cheY] by dephosphorylation.
- A9404_03850 [fliN] inhibits A9404_02120 [cheY]/A9404_03800 [cheY] by dephosphorylation.

Genes:
- A9404_02115: hypothetical protein [K03406]
- A9404_02135: hypothetical protein [K03406]
- A9404_02625: hypothetical protein [K03406]
- A9404_03245: hypothetical protein [K03406]
- A9404_04130: hypothetical protein [K03406]
- A9404_04135: hypothetical protein [K03406]
- A9404_05740: hypothetical protein [K03406]
- A9404_06215: hypothetical protein [K03406]
- A9404_06265: hypothetical protein [K03406]
- A9404_07530: hypothetical protein [K03406]
- A9404_00990: hypothetical protein [K03776]
- A9404_02245: hypothetical protein [K03776]
- A9404_06445: hypothetical protein [K03776]
- A9404_02130: chemotaxis protein CheA [K03407; EC 2.7.13.3]
- A9404_03790: chemotaxis protein CheA [K03407; EC 2.7.13.3]
- A9404_02140: chemotaxis protein CheW [K03408]
- A9404_03770: hypothetical protein [K03408]
- A9404_03775: hypothetical protein [K03408]
- A9404_02120: two-component system response regulator [K03413]
- A9404_03800: histidine kinase [K03413]
- A9404_03795: hypothetical protein [K03414]
- A9404_02155: chemotaxis response regulator protein-glutamate methylesterase [K03412; EC 3.1.1.61, 3.5.1.44]
- A9404_03785: hypothetical protein [K03412; EC 3.1.1.61, 3.5.1.44]
- A9404_05105: chemotaxis protein CheW [K03415]
- A9404_02150: hypothetical protein [K03411; EC 3.5.1.44]
- A9404_02145: SAM-dependent methyltransferase [K00575; EC 2.1.1.80]
- A9404_05100: hypothetical protein [K00575; EC 2.1.1.80]
- A9404_11565: flagellar motor switch protein FliG [K02410]
- A9404_03855: flagellar motor switch protein FliM [K02416]
- A9404_03850: flagellar motor switch protein FliN [K02417]
- A9404_02710: flagellar motor stator protein MotA [K02556]
- A9404_05785: chemotaxis protein MotA [K02556]
- A9404_05790: hypothetical protein [K02557]
